Organism: Arabidopsis thaliana
Source: MapMan bin assignment (PLAZA 5.0)

Genes assigned to this bin (1):
- SDH8 (succinate dehydrogenase subunit)

MapMan bin: Cellular respiration > tricarboxylic acid cycle > succinate dehydrogenase complex > components > component SDH8
Identifier: 2.3.6.1.8
Parent bin: Cellular respiration > tricarboxylic acid cycle > succinate dehydrogenase complex > components
